Polypeptide chain elongation in Gordonia aichiensis NBRC 108223

Class: Protein biosynthesis. Proteins placed by automatic annotation (unreviewed entries).

Other members. Genes: efp (GOACH_05_01760, L7KK15)
